D-ribose degradation in Paenilisteria weihenstephanensis

Class: Carbohydrate metabolism. Proteins placed by automatic annotation (unreviewed entries).

Sub-pathway: D-ribose 5-phosphate from beta-D-ribopyranose
Step 2 of 2: ribokinase (EC 2.7.1.15). Genes: rbsK (UE46_08325, A0A1S7FUJ8)
  D-ribose + ATP = D-ribose 5-phosphate + ADP + H(+) [RHEA:13697]
